Organism: Hafnia alvei FB1, genome GCF_000597785.2 (Gammaproteobacteria); 7 of 7 orthologous groups of one pathway present.

- SsuD, Pyrimidine monooxygenase RutA (COG2141; EC 1.14.99.46): AT03_RS03535 (WP_025798872.1, 340 aa)
- PncA, Ureidoacrylate amidohydrolase (COG1335; EC 3.5.1.110): AT03_RS03770 (WP_038501946.1, 176 aa), AT03_RS08995 (WP_025801681.1, 190 aa), AT03_RS10045 (WP_025802031.1, 209 aa), AT03_RS14550 (WP_025797958.1, 222 aa), AT03_RS15585 (WP_025797567.1, 213 aa), AT03_RS22210 (WP_052123015.1, 76 aa)
- RidA, Enamine deaminase RidA (COG0251; EC 3.5.99.10): AT03_RS01645 (WP_025802083.1, 126 aa), AT03_RS09850 (WP_025801958.1, 114 aa), AT03_RS10820 (WP_025801312.1, 124 aa), AT03_RS16695 (WP_025800022.1, 423 aa), AT03_RS19650 (WP_025798421.1, 128 aa)
- NfnB, Malonic semialdehyde reductase (COG0778; EC 1.1.1.298): AT03_RS07995 (WP_025800911.1, 240 aa), AT03_RS10060 (WP_025802037.1, 182 aa), AT03_RS17845 (WP_025800296.1, 201 aa)
- YdfG, 3-hydroxy acid dehydrogenase (COG4221; 1.1.1.298;EC 1.1.1.381): AT03_RS11170 (WP_025801368.1, 248 aa)
- RutF, NADH-flavin reductase (COG1853; EC 1.5.1.42): AT03_RS14115 (WP_025798117.1, 211 aa), AT03_RS16965 (WP_025800105.1, 170 aa)
- UraA, Xanthine/uracil permease (COG2233): AT03_RS00895 (WP_025797276.1, 469 aa), AT03_RS08355 (WP_025800977.1, 467 aa), AT03_RS08360 (WP_025800978.1, 499 aa), AT03_RS15955 (WP_025797439.1, 430 aa), AT03_RS19910 (WP_025798512.1, 486 aa)

Pathway or system: Pyrimidine degradation.
